Carbohydrate-active enzymes of one genome, by CAZy family (locus or protein name [GenBank protein]).
Glycoside Hydrolases (GH) in 22 proteins; GlycosylTransferases (GT) in 29 proteins; Carbohydrate Esterases (CE) in 4 proteins; Auxiliary Activitys (AA) in 1 proteins; Carbohydrate-Binding Modules (CBM) in 3 proteins

GH1
  PrNR1418_02830 [BDH16992.1]
GH3
  PrNR1418_17680 (NagZ) [BDH18477.1]
  PrNR1418_38090 [BDH20518.1]
GH4
  PrNR1418_29710 (ChbF) [BDH19680.1]
GH23
  PrNR1418_14890 (MltF) [BDH18198.1]
  PrNR1418_23720 [BDH19081.1]
  PrNR1418_08930 (MltC) [BDH17602.1]
  PrNR1418_06130 (SlT) [BDH17322.1]
GH23+CBM50+CBM50
  PrNR1418_07380 (MltD) [BDH17447.1]
GH32
  PrNR1418_40010 [BDH20710.1]
  PrNR1418_10250 (CscA) [BDH17734.1]
GH38
  PrNR1418_28470 [BDH19556.1]
GH73
  PrNR1418_25210 (FlgJ) [BDH19230.1]
GH102
  PrNR1418_30150 (MltA) [BDH19724.1]
GH103
  PrNR1418_21520 [BDH18861.1]
GH105
  PrNR1418_03390 [BDH17048.1]
GH154
  PrNR1418_03520 [BDH17061.1]
GHnc
  PrNR1418_41290 [BDH20838.1]
  PrNR1418_41580 [BDH20867.1]
  PrNR1418_08490 [BDH17558.1]
  PrNR1418_04330 (BaX) [BDH17142.1]
  PrNR1418_17600 (YceG) [BDH18469.1]
GT2
  PrNR1418_23540 (ArnC) [BDH19063.1]
  PrNR1418_14010 (fragment) [BDH18110.1]
  PrNR1418_38230 [BDH20532.1]
  PrNR1418_38300 [BDH20539.1]
  PrNR1418_14000 (fragment) [BDH18109.1]
  PrNR1418_05640 [BDH17273.1]
GT4
  PrNR1418_38260 [BDH20535.1]
  PrNR1418_38550 [BDH20564.1]
  PrNR1418_38600 (RfaG) [BDH20569.1]
GT8
  PrNR1418_38560 (WaaT) [BDH20565.1]
  PrNR1418_38580 (RfaI) [BDH20567.1]
GT9
  PrNR1418_38490 [BDH20558.1]
  PrNR1418_38480 (fragment) [BDH20557.1]
  PrNR1418_38610 (WaaQ) [BDH20570.1]
GT19
  PrNR1418_29830 (LpxB) [BDH19692.1]
GT26
  PrNR1418_36960 (WecG) [BDH20405.1]
GT28
  PrNR1418_12720 (MurG) [BDH17981.1]
GT30
  PrNR1418_38520 (KdtA) [BDH20561.1]
GT51
  PrNR1418_15420 (PbpC) [BDH18251.1]
  PrNR1418_10620 (MrcB) [BDH17771.1]
  PrNR1418_31810 (MtgA) [BDH19890.1]
  PrNR1418_01010 (MrcA) (fragment) [BDH16810.1]
GT56
  PrNR1418_36980 (WecF) (fragment) [BDH20407.1]
GT83
  PrNR1418_23510 (Arnt_2) [BDH19060.1]
  PrNR1418_04460 (Arnt_1) [BDH17155.1]
GT119
  PrNR1418_29360 (MrdB) [BDH19645.1]
  PrNR1418_12710 (FtsW) [BDH17980.1]
GT120
  PrNR1418_36970 (WzyE) [BDH20406.1]
GT121
  PrNR1418_38570 [BDH20566.1]
CE9
  PrNR1418_29040 (Naga_2) [BDH19613.1]
  PrNR1418_28300 (Naga_1) (fragment) [BDH19539.1]
  PrNR1418_03420 (Naga3) [BDH17051.1]
CE11
  PrNR1418_12780 (LpxC) [BDH17987.1]
AA10
  PrNR1418_20150 (ChB) [BDH18724.1]
CBM50
  PrNR1418_21810 [BDH18890.1]
  PrNR1418_09880 (NlpD) [BDH17697.1]

The entry described above is Providencia rettgeri NR1418.